One subsystem of EMBL GEMs Thermosinus carboxydivorans Nor1, a genome-scale metabolic model of Thermosinus carboxydivorans Nor1: 14 reactions and 14 genes.
The model file names no subsystems; reactions are grouped by the subsystem or pathway that their identifiers have in BiGG, VMH, KEGG or MetaCyc, so a group may be only a fragment of its pathway.

1. Glycerol-3-phosphate dehydrogenase (ubiquinone-8)
   Glycerol 3-phosphate + Ubiquinone-8 -> Dihydroxyacetone phosphate + Ubiquinol-8  (cytosol)
   Genes: (WP_007289764.1 and WP_071934024.1) or (WP_007289764.1 and WP_007289766.1 and WP_071934024.1)

2. Hydrogenase (ubiquinone-8: 2 protons)
   2 H+ [cytosol] + H2 [cytosol] + Ubiquinone-8 [cytosol] -> Ubiquinol-8 [cytosol] + 2 H+ [extracellular space]
   Genes: WP_007290416.1 and WP_007290417.1 and WP_007290418.1

3. Hydrogenase (ubiquinone-8: 2 protons) (periplasm)
   2 H+ [cytosol] + H2 [cytosol] + Ubiquinone-8 [cytosol] -> Ubiquinol-8 [cytosol] + 2 H+ [periplasm]
   Genes: WP_007290416.1 and WP_007290417.1 and WP_007290418.1

4. L-Lactate dehydrogenase (ubiquinone), EC 1.1.2.3
   L-Lactate + Ubiquinone-8 -> Pyruvate + Ubiquinol-8  (cytosol)
   Genes: WP_007290138.1

5. Nitrite Reductase (NADH), EC 1.7.1.4
   5 H+ + 3 Nicotinamide adenine dinucleotide - reduced + Nitrite -> 2 H2O + 3 Nicotinamide adenine dinucleotide + Ammonium  (cytosol)
   Genes: WP_007290270.1

6. Thioredoxin reductase (NADPH), EC 1.8.1.9
   H+ + Nicotinamide adenine dinucleotide phosphate - reduced + Oxidized thioredoxin -> Nicotinamide adenine dinucleotide phosphate + Reduced thioredoxin  (cytosol)
   Genes: WP_007289449.1 or WP_007290619.1

7. Cytochrome oxidase bd (menaquinol-8: 2 protons) (periplasm)
   2 H+ [cytosol] + Menaquinol 8 [cytosol] + 0.5 O2 [cytosol] -> H2O [cytosol] + Menaquinone 8 [cytosol] + 2 H+ [periplasm]
   Genes: WP_007290178.1 and WP_007290180.1 and WP_040683378.1 and WP_040683387.1

8. Glycerol-3-phosphate dehydrogenase (menaquinone-8)
   Glycerol 3-phosphate + Menaquinone 8 -> Dihydroxyacetone phosphate + Menaquinol 8  (cytosol)
   Genes: (WP_007289764.1 and WP_071934024.1) or (WP_007289764.1 and WP_007289766.1 and WP_071934024.1)

9. Hydrogenase (menaquinone8: 2 protons) (periplasm)
   2 H+ [cytosol] + H2 [cytosol] + Menaquinone 8 [cytosol] -> Menaquinol 8 [cytosol] + 2 H+ [periplasm]
   Genes: WP_007290416.1 and WP_007290417.1 and WP_007290418.1

10. L-Lactate dehydrogenase (menaquinone), EC 1.1.2.3
   L-Lactate + Menaquinone 8 -> Menaquinol 8 + Pyruvate  (cytosol)
   Genes: WP_007290138.1

11. Glycerol-3-phosphate dehydrogenase (demethylmenaquinone-8), EC 1.1.99.5
   2-Demethylmenaquinone 8 + Glycerol 3-phosphate -> 2-Demethylmenaquinol 8 + Dihydroxyacetone phosphate  (cytosol)
   Genes: (WP_007289764.1 and WP_071934024.1) or (WP_007289764.1 and WP_007289766.1 and WP_071934024.1)

12. Thiosulfate Dehydrogenase Demethylmenaquinol 8  periplasm
   2-Demethylmenaquinol 8 [cytosol] + 2 H+ [periplasm] + Thiosulfate [periplasm] -> 2-Demethylmenaquinone 8 [cytosol] + 2 H+ [cytosol] + Hydrogen sulfide [periplasm] + Sulfite [periplasm]

13. Hydrogenase (Demethylmenaquinone-8: 2 protons), EC 1.18.99.1
   2-Demethylmenaquinone 8 [cytosol] + 2 H+ [cytosol] + H2 [cytosol] -> 2-Demethylmenaquinol 8 [cytosol] + 2 H+ [extracellular space]
   Genes: WP_007290416.1 and WP_007290417.1 and WP_007290418.1

14. Hydrogenase (Demethylmenaquinone-8: 2 protons) (periplasm), EC 1.18.99.1
   2-Demethylmenaquinone 8 [cytosol] + 2 H+ [cytosol] + H2 [cytosol] -> 2-Demethylmenaquinol 8 [cytosol] + 2 H+ [periplasm]
   Genes: WP_007290416.1 and WP_007290417.1 and WP_007290418.1

Subsystem: Oxidative Phosphorylation